MapMan bin: Amino acid metabolism > biosynthesis > glutamate family > histidine > bifunctional phosphoribosyl-ATP diphosphatase and phosphoribosyl-AMP cyclohydrolase
Species: Brassica rapa
Database: MapMan bin assignment (PLAZA 5.0)
Identifier: 4.1.1.2.3
Parent bin: Amino acid metabolism > biosynthesis > glutamate family > histidine

Genes assigned to this bin (3):
- BraA05t21430Z
- BraA09t38986Z
- BraA09t38984Z
